A KEGG organism pathway
Organism: Pseudomonas xantholysinigenes (Prokaryotes > Bacteria > other Gammaproteobacteria > Pseudomonas)
Genes are placed on KEGG's reference pathway by orthology. The organism may not use every step.

Reaction sequence 1:
Step 1: D-Glucose 1-phosphate => dTDP-glucose. dTTP + D-Glucose 1-phosphate <=> Diphosphate + dTDP-glucose (R02328, EC 2.7.7.24). Catalysed by glucose-1-phosphate thymidylyltransferase: rfbA (HU772_006915), rfbA (HU772_001230).
Step 2: dTDP-glucose => dTDP-4-oxo-6-deoxy-D-glucose. dTDP-glucose <=> dTDP-4-oxo-6-deoxy-D-glucose + H2O (R06513, EC 4.2.1.46). Catalysed by dTDP-glucose 4,6-dehydratase: rfbB (HU772_006905), rfbB (HU772_001235).
Step 3: dTDP-4-oxo-6-deoxy-D-glucose <=> dTDP-4-dehydro-beta-L-rhamnose (R06514, EC 5.1.3.13). Catalysed by dTDP-4-dehydrorhamnose 3,5-epimerase: rfbC (HU772_006920), rfbC (HU772_001225).
Step 4: dTDP-4-dehydro-beta-L-rhamnose => dTDP-L-rhamnose. dTDP-L-rhamnose + NADP+ <=> dTDP-4-dehydro-beta-L-rhamnose + NADPH + H+ (R02777, EC 1.1.1.133). Catalysed by dTDP-4-dehydrorhamnose reductase: rfbD (HU772_006910), rfbD (HU772_001220), HU772_002685.

Reaction sequence 2:
Step 1: UDP-N-acetyl-alpha-D-glucosamine => UDP-2-acetamido-2,6-dideoxy-beta-L-arabino-hexos-4-ulose. UDP-N-acetyl-alpha-D-glucosamine <=> UDP-2-acetamido-2,6-dideoxy-beta-L-arabino-hexos-4-ulose + H2O (R09697, EC 4.2.1.115). Catalysed by UDP-N-acetylglucosamine 4,6-dehydratase: HU772_006855.
Step 2: UDP-2-acetamido-2,6-dideoxy-beta-L-arabino-hexos-4-ulose <=> UDP-2-acetamido-2,6-dideoxy-beta-L-lyxo-4-hexulose (R12553, EC 1.1.1.367). Catalysed by UDP-2-acetamido-2,6-beta-L-arabino-hexul-4-ose reductase: HU772_006860.
Step 3: UDP-2-acetamido-2,6-dideoxy-beta-L-lyxo-4-hexulose => UDP-2-acetamido-2,6-dideoxy-beta-L-talose. UDP-2-acetamido-2,6-dideoxy-beta-L-lyxo-4-hexulose + NADPH + H+ <=> UDP-2-acetamido-2,6-dideoxy-beta-L-talose + NADP+ (R12552, EC 1.1.1.367). Catalysed by UDP-2-acetamido-2,6-beta-L-arabino-hexul-4-ose reductase: HU772_006860.
Step 4: UDP-2-acetamido-2,6-dideoxy-beta-L-talose <=> UDP-N-acetyl-beta-L-fucosamine (R10676, EC 5.1.3.28). Catalysed by UDP-N-acetyl-L-fucosamine synthase: wecB (HU772_006865).

Further reactions:
- UDP-N-acetyl-alpha-D-glucosamine => UDP-2-acetamido-4-dehydro-2,6-dideoxyglucose. UDP-N-acetyl-alpha-D-glucosamine <=> UDP-2-acetamido-4-dehydro-2,6-dideoxyglucose + H2O (R10266, EC 4.2.1.135). Catalysed by UDP-N-acetylglucosamine 4,6-dehydratase: HU772_006895.
- UDP-glucose => UDP-glucuronate. UDP-glucose + H2O + 2 NAD+ <=> UDP-glucuronate + 2 NADH + 2 H+ (R00286, EC 1.1.1.22). Catalysed by UDPglucose 6-dehydrogenase: HU772_012140.
- CDP-4-dehydro-6-deoxy-D-glucose => CDP-4-dehydro-3,6-dideoxy-D-glucose. CDP-4-dehydro-3,6-dideoxy-D-glucose + NAD+ + H2O <=> CDP-4-dehydro-6-deoxy-D-glucose + NADH + H+ (R03391, EC 1.17.1.1). Catalysed by CDP-4-dehydro-6-deoxyglucose reductase, E3: HU772_023965.
- CDP-4-dehydro-6-deoxy-D-glucose => CDP-4-dehydro-3,6-dideoxy-D-glucose. CDP-4-dehydro-3,6-dideoxy-D-glucose + NADP+ + H2O <=> CDP-4-dehydro-6-deoxy-D-glucose + NADPH + H+ (R03392, EC 1.17.1.1). Catalysed by CDP-4-dehydro-6-deoxyglucose reductase, E3: HU772_023965.
- dTDP-4-oxo-6-deoxy-D-glucose => dTDP-4-amino-4,6-dideoxy-D-galactose. dTDP-4-amino-4,6-dideoxy-D-galactose + 2-Oxoglutarate <=> dTDP-4-oxo-6-deoxy-D-glucose + L-Glutamate (R04438, EC 2.6.1.59). Catalysed by dTDP-4-amino-4,6-dideoxygalactose transaminase: rffA (HU772_006835).
- UDP-N-acetyl-alpha-D-glucosamine <=> UDP-N-acetyl-D-mannosamine (R00420, EC 5.1.3.14). Catalysed by UDP-N-acetylglucosamine 2-epimerase (non-hydrolysing): wecB (HU772_011415).
- D-Mannose 1-phosphate <=> GDP-mannose. GTP + D-Mannose 1-phosphate <=> Diphosphate + GDP-mannose (R00885, EC 2.7.7.13). Catalysed by mannose-1-phosphate guanylyltransferase / mannose-6-phosphate isomerase: HU772_008215, HU772_004365.
- D-Glucose 1-phosphate <=> UDP-glucose. UTP + D-Glucose 1-phosphate <=> Diphosphate + UDP-glucose (R00289, EC 2.7.7.9). Catalysed by UTP--glucose-1-phosphate uridylyltransferase: galU (HU772_010535).
- N-Acetyl-alpha-D-glucosamine 1-phosphate => UDP-N-acetyl-alpha-D-glucosamine. UTP + N-Acetyl-alpha-D-glucosamine 1-phosphate <=> Diphosphate + UDP-N-acetyl-alpha-D-glucosamine (R00416, EC 2.7.7.23). Catalysed by bifunctional UDP-N-acetylglucosamine pyrophosphorylase / glucosamine-1-phosphate N-acetyltransferase: glmU (HU772_024795).

Other genes on the map:
- HU772_002690: NAD-dependent epimerase/dehydratase family protein [K01784; EC 5.1.3.2]
- HU772_012135: NAD-dependent epimerase [K08679; EC 5.1.3.6]

Compounds on the reference map, across all species:
UDP-glucose; UDP-N-acetyl-alpha-D-glucosamine; UDP-alpha-D-galactose; D-Fructose 6-phosphate; GDP-mannose; D-Glucose 1-phosphate; CMP-N-acetylneuraminate; UDP-glucuronate; UDP-N-acetyl-D-galactosamine; N-Acetylneuraminate; D-Mannose 6-phosphate; GDP-L-fucose; CDP-glucose; UDP-D-galacturonate; D-Mannose 1-phosphate; N-Acetyl-D-mannosamine; dTDP-4-dehydro-beta-L-rhamnose; dTDP-glucose; UDP-N-acetyl-D-mannosamine; CDP-4-dehydro-6-deoxy-D-glucose; GDP-4-dehydro-6-deoxy-D-mannose; CDP-abequose; UDP-L-iduronate; GDP-6-deoxy-D-talose; GDP-6-deoxy-D-mannose; dTDP-6-deoxy-beta-L-talose; dTDP-L-rhamnose; CDP-3,6-dideoxy-D-glucose; CDP-3,6-dideoxy-D-mannose; UDP-alpha-D-galactofuranose; dTDP-4-amino-4,6-dideoxy-D-glucose; CDP-4-dehydro-3,6-dideoxy-D-glucose; dTDP-4-amino-4,6-dideoxy-D-galactose; N-Acetyl-alpha-D-glucosamine 1-phosphate; UDP-N-acetyl-2-amino-2-deoxy-D-glucuronate; UDP-2-acetamido-4-dehydro-2,6-dideoxyglucose; UDP-2-acetamido-4-amino-2,4,6-trideoxy-alpha-D-glucose; dTDP-4-acetamido-4,6-dideoxy-D-glucose; UDP-N-acetyl-D-mannosaminouronate; dTDP-D-fucose; dTDP-4-oxo-6-deoxy-D-glucose; dTDP-3-oxo-6-deoxy-D-glucose; dTDP-3-amino-3,6-dideoxy-D-glucose; UDP-N-acetyl-D-galactosaminuronic acid; CDP-4-dehydro-3,6-dideoxy-D-glucose epimer; CDP-ascarylose; UDP-2,3-diacetamido-2,3-dideoxy-alpha-D-glucuronate; UDP-2,3-diacetamido-2,3-dideoxy-alpha-D-mannuronate; UDP-2-acetamido-2,6-dideoxy-beta-L-arabino-hexos-4-ulose; dTDP-3-amino-3,6-dideoxy-alpha-D-galactopyranose; dTDP-3-dehydro-6-deoxy-alpha-D-galactopyranose; UDP-4-amino-4,6-dideoxy-N-acetyl-beta-L-altrosamine; UDP-2,4-bis(acetamido)-2,4,6-trideoxy-beta-L-altropyranose; 2,4-Bis(acetamido)-2,4,6-trideoxy-beta-L-altropyranose; Pseudaminic acid; CMP-pseudaminic acid; dTDP-3-acetamido-3,6-dideoxy-alpha-D-galactopyranose; UDP-2-acetamido-3-amino-2,3-dideoxy-alpha-D-glucuronate; UDP-2-acetamido-2-deoxy-alpha-D-ribo-hex-3-uluronate; dTDP-4-acetamido-4,6-dideoxy-alpha-D-galactose; GDP-4-dehydro-3,6-dideoxy-alpha-D-mannose; GDP-beta-L-colitose; GDP-4-amino-4,6-dideoxy-alpha-D-mannose; GDP-4-acetamido-4,6-dideoxy-alpha-D-mannose; dTDP-alpha-D-fucofuranose; UDP-2-acetamido-2,6-dideoxy-beta-L-talose; UDP-2-acetamido-2,6-dideoxy-beta-L-lyxo-4-hexulose; UDP-N-acetyl-beta-L-fucosamine; UDP-2-acetamido-2-deoxy-alpha-D-galacturonamide; UDP-2,3-dideoxy-2-acetamido-3-acetamidino-alpha-D-mannuronic acid; UDP-2-acetamido-4-(D-alanylamino)-2,4,6-trideoxy-alpha-D-glucopyranose; UDP-2-acetamido-4-(D-alanylamino)-2,4,6-trideoxy-alpha-D-mannopyranose; 2-Acetamido-4-(D-alanylamino)-2,4,6-trideoxy-D-mannopyranose; 5-N-Acetyl-7-N-(D-alanyl)-legionaminic acid; CMP-5-N-acetyl-7-N-(D-alanyl)-legionaminic acid; UDP-2,4-diacetamido-2,4,6-trideoxy-beta-L-idose; UDP-2,4-diacetamido-2,4,6-trideoxy-beta-L-gulose; 2,4-Diacetamido-2,4,6-trideoxy-beta-L-gulose; 5,7-Diacetamido-3,5,7,9-tetradeoxy-L-glycero-D-galacto-non-2-ulosonic acid; CMP-5,7-diacetamido-3,5,7,9-tetradeoxy-L-glycero-D-galacto-non-2-ulosonic acid; dTDP-3-acetamido-3,6-dideoxy-alpha-D-glucose; UDP-2-acetamido-2,6-dideoxy-beta-L-mannose; UDP-2-acetamido-2,6-dideoxy-beta-L-glucose; UDP-2-acetamido-2,6-dideoxy-alpha-D-galactose; UDP-2-acetamido-2,6-dideoxy-alpha-D-glucose; UDP-2,6-dideoxy-2-acetamidino-beta-L-galactose; UDP-4-amino-4,6-dideoxy-N-acetyl-beta-L-idosamine; GDP-N-formyl-alpha-D-perosamine; UDP-2-acetamido-4-amino-2,4,6-trideoxy-D-galactose; UDP-2-acetamido-2-deoxy-L-altruronic acid

Name of this pathway: O-Antigen nucleotide sugar biosynthesis - Pseudomonas xantholysinigenes
KEGG pathway pxn00541
Class: Metabolism > Glycan biosynthesis and metabolism

The O-antigen is a repetitive glycan polymer with a repeat unit of two to six sugar residues, and comprises the outermost and immunogenic domain of the lipopolysaccharide (map00540). Most of the sugar residues are derived from nucleotide sugars and the genes for their biosynthesis seem to be well conserved among Gram-negative bacterial species. They include UDP-sugars synthesized from Glc-1P via UDP-Glc or from GlcNAc-1P via UDP-GlcNAc, GDP-sugars synthesized from Fru-6P via GDP-Man, and dTDP-sugars and CDP-sugars synthesized from Glc-1P via dTDP-Glc and CDP-Glc, respectively. CMP-sugars are also synthesized from UDP-GlcNAc. The O-antigen nucleotide sugar biosynthesis genes often form gene clusters with glycosyltransferase genes and other processing genes such as for translocation and polymerization.

Modules complete in this genome:
- CMP-KDO biosynthesis, ribulose-5P => CMP-KDO (M00063)
- dTDP-L-Rha biosynthesis, Glc-1P => dTDP-L-Rha (M00793)
- UDP-L-FucNAc biosynthesis, UDP-GlcNAc => UDP-L-FucNAc (M00923)

Related pathways:
- Amino sugar and nucleotide sugar metabolism
